Organism: Nitrospirillum iridis. Proteins placed by automatic annotation (unreviewed entries).

Sub-pathway: AMP from ADP
Step 1 of 1: adenylate kinase (EC 2.7.4.3). Genes: adk (FHS74_000548, A0A7X0AVU1)
  AMP + ATP = 2 ADP [RHEA:12973]

Sub-pathway: AMP from adenine
Step 1 of 1: adenine phosphoribosyltransferase (EC 2.4.2.7). Genes: apt (FHS74_001070, A0A7X0EDM3)
  AMP + diphosphate = 5-phospho-alpha-D-ribose 1-diphosphate + adenine [RHEA:16609]

Pathway: AMP biosynthesis via salvage pathway (purine metabolism) in Nitrospirillum iridis.
